A KEGG organism pathway
Organism: Dorea formicigenerans (Prokaryotes > Bacteria > Clostridia > Dorea)
Genes are placed on KEGG's reference pathway by orthology. The organism may not use every step.

Genes:
NQ560_13300: DNA polymerase III subunit alpha [K02337; EC 2.7.7.7]
NQ560_11155: PolC-type DNA polymerase III [K03763; EC 2.7.7.7]
dnaX (NQ560_14225): DNA polymerase III subunit gamma/tau [K02343; EC 2.7.7.7]
dnaN (NQ560_00010): DNA polymerase III subunit beta [K02338; EC 2.7.7.7]
dnaB (NQ560_13960): replicative DNA helicase [K02314; EC 5.6.2.3]
dnaG (NQ560_09015): DNA primase [K02316; EC 2.7.7.101]
NQ560_13990: single-stranded DNA-binding protein [K03111]
rnhA (NQ560_08845): ribonuclease HI [K03469; EC 3.1.26.4]
NQ560_06985: ribonuclease HII [K03470; EC 3.1.26.4]
polA (NQ560_08125): DNA polymerase I [K02335; EC 2.7.7.7]
ligA (NQ560_12970): NAD-dependent DNA ligase LigA [K01972; EC 6.5.1.2]
ligA (NQ560_04315): NAD-dependent DNA ligase LigA [K01972; EC 6.5.1.2]

The pathway described above: DNA replication - Dorea formicigenerans
KEGG pathway dfm03030
Class: Genetic Information Processing > Replication and repair
